# RNA processing > RNA export > TREX/THO ribonucleoparticle (RNP) trafficking complex > regulatory protein (ZC11A) of mRNA export

Organism: Chenopodium quinoa
Source: MapMan bin assignment (MapMan store resource 546)

Genes assigned to this bin (4):
aur62011091-ra, aur62003472-ra, aur62017780-ra, aur62033480-ra

Identifier: 16.3.2.6
Parent bin: RNA processing > RNA export > TREX/THO ribonucleoparticle (RNP) trafficking complex
